A KEGG organism pathway
Organism: Xanthomonas rydalmerensis (Prokaryotes > Bacteria > other Gammaproteobacteria > Xanthomonas)
The steps and any description are KEGG's general ones. This genome's genes are matched to them by orthology.
Only part of this genome's gene assignments is listed here.

Reaction sequence 1 (genes listed for only part of it):
Step 1: Catechol => cis,cis-Muconate. Catechol + Oxygen <=> cis,cis-Muconate (R00817, EC 1.13.11.1). Catalysed by catechol 1,2-dioxygenase: catA (QN244_18700).
Step 2: cis,cis-Muconate <=> (S)-5-Oxo-2,5-dihydrofuran-2-acetate. Reaction R06989.
Step 3: (S)-5-Oxo-2,5-dihydrofuran-2-acetate <=> 2-Oxo-2,3-dihydrofuran-5-acetate (R06990, EC 5.3.3.4). Catalysed by muconolactone D-isomerase: catC (QN244_18705).
Step 4: 2-Oxo-2,3-dihydrofuran-5-acetate => 3-Oxoadipate. 2-Oxo-2,3-dihydrofuran-5-acetate + H2O <=> 3-Oxoadipate (R02991, EC 3.1.1.24). Catalysed by 3-oxoadipate enol-lactonase: pcaD (QN244_01490).

Further reactions:
* 3-Oxoadipyl-CoA => Succinyl-CoA + Acetyl-CoA. Succinyl-CoA + Acetyl-CoA <=> CoA + 3-Oxoadipyl-CoA (R00829, EC 2.3.1.174). Catalysed by 3-oxoadipyl-CoA thiolase: pcaF (QN244_01470).
* 3,4-Dihydroxybenzoate => 3-Carboxy-cis,cis-muconate. 3,4-Dihydroxybenzoate + Oxygen <=> 3-Carboxy-cis,cis-muconate (R01631, EC 1.13.11.3). Catalysed by protocatechuate 3,4-dioxygenase, alpha subunit: pcaG (QN244_01480); protocatechuate 3,4-dioxygenase, beta subunit: pcaH (QN244_01475).
* 4-Hydroxybenzoate <=> 3,4-Dihydroxybenzoate. 4-Hydroxybenzoate + Oxygen + NADPH + H+ <=> 3,4-Dihydroxybenzoate + NADP+ + H2O (R01298, EC 1.14.13.2). Catalysed by p-hydroxybenzoate 3-monooxygenase: pobA (QN244_01430).
* Acetoacetyl-CoA => Acetyl-CoA. 2 Acetyl-CoA <=> CoA + Acetoacetyl-CoA (R00238, EC 2.3.1.9). Catalysed by acetyl-CoA C-acetyltransferase: QN244_00980.
* Benzoate => (1R,6S)-1,6-Dihydroxycyclohexa-2,4-diene-1-carboxylate. Benzoate + NADH + H+ + Oxygen <=> (1R,6S)-1,6-Dihydroxycyclohexa-2,4-diene-1-carboxylate + NAD+ (R05621, EC 1.14.12.10). Catalysed by benzoate/toluate 1,2-dioxygenase subunit beta: benB (QN244_18690); benzoate/toluate 1,2-dioxygenase reductase component: benC (QN244_18685).
* Benzoate => (1R,6S)-1,6-Dihydroxycyclohexa-2,4-diene-1-carboxylate. Benzoate + NADPH + H+ + Oxygen <=> (1R,6S)-1,6-Dihydroxycyclohexa-2,4-diene-1-carboxylate + NADP+ (R05622, EC 1.14.12.10). Catalysed by benzoate/toluate 1,2-dioxygenase subunit beta: benB; benzoate/toluate 1,2-dioxygenase reductase component: benC.

The pathway described above: Benzoate degradation - Xanthomonas rydalmerensis
KEGG pathway xry00362
Class: Metabolism > Xenobiotics biodegradation and metabolism

Modules complete in this genome:
* Benzoate degradation, benzoate => catechol / methylbenzoate => methylcatechol (M00551)
* Catechol ortho-cleavage, catechol => 3-oxoadipate (M00568)
